Biotin biosynthesis in Psittacicella hinzii

Class: Cofactor biosynthesis. Proteins placed by automatic annotation (unreviewed entries).

Sub-pathway: 7,8-diaminononanoate from 8-amino-7-oxononanoate (SAM route)
Step 1 of 1: adenosylmethionine--8-amino-7-oxononanoate transaminase (EC 2.6.1.62). Genes: bioA (CKF54_02855, A0A3A1Y7B1), bioA (CKF58_06130, A0A3A1YEW1)
  (8S)-8-amino-7-oxononanoate + S-adenosyl-L-methionine = S-adenosyl-4-methylsulfanyl-2-oxobutanoate + (7R,8S)-7,8-diammoniononanoate [RHEA:16861]

Sub-pathway: biotin from 7,8-diaminononanoate
Step 1 of 2: dethiobiotin synthase (EC 6.3.3.3). Genes: bioD (CKF54_01605, A0A3A1Y797)
  (7R,8S)-7,8-diammoniononanoate + CO2 + ATP = (4R,5S)-dethiobiotin + ADP + phosphate + 3 H(+) [RHEA:15805]
  (7R,8S)-8-amino-7-(carboxyamino)nonanoate + ATP = (4R,5S)-dethiobiotin + ADP + phosphate + H(+) [RHEA:63684]
Step 1 of 2. Genes: CKF58_07700 (A0A3A1YEY7)
  (7R,8S)-8-amino-7-(carboxyamino)nonanoate + ATP = (4R,5S)-dethiobiotin + ADP + phosphate + H(+) [RHEA:63684]
Step 2 of 2: biotin synthase (EC 2.8.1.6). Genes: bioB (CKF54_05845, A0A3A1Y0T9), bioB (CKF58_03295, A0A3A1YMX7)
  (4R,5S)-dethiobiotin + (sulfur carrier)-SH + 2 reduced [2Fe-2S]-[ferredoxin] + 2 S-adenosyl-L-methionine = (sulfur carrier)-H + biotin + 2 5'-deoxyadenosine + 2 L-methionine + 2 oxidized [2Fe-2S]-[ferredoxin] [RHEA:22060]
